L-phenylalanine degradation in Marchantia polymorpha subsp. ruderalis

Class: Amino-acid degradation. Proteins placed by automatic annotation (unreviewed entries).

Other members. Genes: AXG93_1278s1190 (A0A176WTV0)
